Organism: Synchytrium microbalum. Proteins placed by automatic annotation (unreviewed entries).

Sub-pathway: N(2)-acetyl-L-ornithine from L-glutamate
Step 1 of 4: amino-acid N-acetyltransferase (EC 2.3.1.1). Genes: SmJEL517_g01002 (A0A507C7E4)
  L-glutamate + acetyl-CoA = N-acetyl-L-glutamate + CoA + H(+) [RHEA:24292]
Step 1 of 4: amino-acid N-acetyltransferase (EC 2.3.1.1); glutamate N-acetyltransferase (EC 2.3.1.35). Genes: SmJEL517_g02299 (A0A507CBA8)
  L-glutamate + acetyl-CoA = N-acetyl-L-glutamate + CoA + H(+) [RHEA:24292]
  N(2)-acetyl-L-ornithine + L-glutamate = N-acetyl-L-glutamate + L-ornithine [RHEA:15349]

Not placed at a step:
Other members. Genes: SmJEL517_g06058 (A0A507BKJ8), ARG1 (SmJEL517_g05459, A0A507C0Q8), SmJEL517_g01197 (A0A507C6L1)

Pathway: L-arginine biosynthesis (amino-acid biosynthesis) in Synchytrium microbalum.
